# Phenylalanine, tyrosine and tryptophan biosynthesis - Hafnia alvei
KEGG pathway hav00400
Organism: Hafnia alvei (Prokaryotes > Bacteria > Enterobacteria > Hafnia)
Genes are placed on KEGG's reference pathway by orthology. The organism may not use every step.
Only part of this genome's gene assignments is listed here.
Class: Metabolism > Amino acid metabolism

Tryptophan biosynthesis, chorismate => tryptophan (module M00023, complete in this genome):
1. Chorismate => Anthranilate. Chorismate + Ammonia <=> Anthranilate + Pyruvate + H2O (R00985, EC 4.1.3.27). Catalysed by anthranilate synthase component I: AT03_12105; anthranilate synthase component II: AT03_12110. Alternatively: Chorismate + L-Glutamine <=> Anthranilate + Pyruvate + L-Glutamate (R00986, EC 4.1.3.27). Catalysed by anthranilate synthase component I: AT03_12105; anthranilate synthase component II: AT03_12110.
2. Anthranilate <=> N-(5-Phospho-D-ribosyl)anthranilate. Reaction R01073.
3. N-(5-Phospho-D-ribosyl)anthranilate <=> 1-(2-Carboxyphenylamino)-1-deoxy-D-ribulose 5-phosphate. Reaction R03509.
4. 1-(2-Carboxyphenylamino)-1-deoxy-D-ribulose 5-phosphate <=> Indoleglycerol phosphate. Reaction R03508.
5. Indoleglycerol phosphate <=> L-Tryptophan. L-Serine + Indoleglycerol phosphate <=> L-Tryptophan + D-Glyceraldehyde 3-phosphate + H2O (R02722, EC 4.2.1.20). Catalysed by tryptophan synthase alpha chain: AT03_12130.

Phenylalanine biosynthesis, chorismate => phenylpyruvate => phenylalanine (module M00024, complete in this genome):
1. Chorismate <=> Prephenate (R01715, EC 5.4.99.5). Catalysed by chorismate mutase / prephenate dehydratase: pheA (AT03_04955); chorismate mutase / prephenate dehydrogenase: tyrA (AT03_04950).
2. Prephenate => Phenylpyruvate. Prephenate <=> Phenylpyruvate + H2O + CO2 (R01373, EC 4.2.1.51). Catalysed by chorismate mutase / prephenate dehydratase: pheA.
3. Phenylpyruvate <=> L-Phenylalanine. L-Phenylalanine + 2-Oxoglutarate <=> Phenylpyruvate + L-Glutamate (R00694, EC 2.6.1.1, 2.6.1.57, 2.6.1.9). Catalysed by aspartate aminotransferase: AT03_08415; histidinol-phosphate aminotransferase: AT03_03735, AT03_07770; aromatic-amino-acid transaminase: AT03_20025.

Tyrosine biosynthesis, chorismate => HPP => tyrosine (module M00025, complete in this genome):
1. Chorismate <=> Prephenate. Reaction R01715 (pheA, tyrA), as in step 1 of module M00024.
2. Prephenate <=> 3-(4-Hydroxyphenyl)pyruvate. Prephenate + NAD+ <=> 3-(4-Hydroxyphenyl)pyruvate + CO2 + NADH + H+ (R01728, EC 1.3.1.12). Catalysed by chorismate mutase / prephenate dehydrogenase: tyrA.
3. 3-(4-Hydroxyphenyl)pyruvate <=> L-Tyrosine. L-Tyrosine + 2-Oxoglutarate <=> 3-(4-Hydroxyphenyl)pyruvate + L-Glutamate (R00734, EC 2.6.1.1, 2.6.1.57, 2.6.1.9). Catalysed by aspartate aminotransferase: AT03_08415; histidinol-phosphate aminotransferase: AT03_03735, AT03_07770; aromatic-amino-acid transaminase: AT03_20025.

Further reactions:
- Phosphoenolpyruvate + D-Erythrose 4-phosphate => 2-Dehydro-3-deoxy-D-arabino-heptonate 7-phosphate. Phosphoenolpyruvate + D-Erythrose 4-phosphate + H2O <=> 2-Dehydro-3-deoxy-D-arabino-heptonate 7-phosphate + Orthophosphate (R01826, EC 2.5.1.54). Catalysed by 3-deoxy-7-phosphoheptulonate synthase: AT03_04945, AT03_10715.
- 2-Dehydro-3-deoxy-D-arabino-heptonate 7-phosphate => 3-Dehydroquinate. 2-Dehydro-3-deoxy-D-arabino-heptonate 7-phosphate <=> 3-Dehydroquinate + Orthophosphate (R03083, EC 4.2.3.4). Catalysed by 3-dehydroquinate synthase: aroB (AT03_20565).
- Shikimate => Shikimate 3-phosphate. ATP + Shikimate <=> ADP + Shikimate 3-phosphate (R02412, EC 2.7.1.71). Catalysed by shikimate kinase: aroK (AT03_20570).
- Prephenate => L-Arogenate. Oxaloacetate + L-Arogenate <=> L-Aspartate + Prephenate (R01731, EC 2.6.1.57). Catalysed by aromatic-amino-acid transaminase: AT03_20025.
- L-Arogenate => L-Phenylalanine. L-Arogenate <=> L-Phenylalanine + H2O + CO2 (R00691, EC 4.2.1.51). Catalysed by chorismate mutase / prephenate dehydratase: pheA.
- Indoleglycerol phosphate <=> Indole. Indoleglycerol phosphate <=> Indole + D-Glyceraldehyde 3-phosphate (R02340, EC 4.2.1.20). Catalysed by tryptophan synthase alpha chain: AT03_12130.
- Indole => L-Tryptophan. L-Serine + Indole <=> L-Tryptophan + H2O (R00674, EC 4.2.1.20). Catalysed by tryptophan synthase alpha chain: AT03_12130.

Modules complete in this genome:
- Shikimate pathway, phosphoenolpyruvate + erythrose-4P => chorismate (M00022)
- Tryptophan biosynthesis, chorismate => tryptophan (M00023)
- Phenylalanine biosynthesis, chorismate => phenylpyruvate => phenylalanine (M00024)
- Tyrosine biosynthesis, chorismate => HPP => tyrosine (M00025)
